A KEGG organism pathway
Organism: Notothenia coriiceps (black rockcod) (Eukaryotes > Animals > Fishes > other Teleostei)
The steps and any description are KEGG's general ones. This genome's genes are matched to them by orthology.

## Reactions
Phenylpyruvate <=> L-Phenylalanine. L-Phenylalanine + 2-Oxoglutarate <=> Phenylpyruvate + L-Glutamate (R00694, EC 2.6.1.1, 2.6.1.5). Catalysed by tyrosine aminotransferase: 104943972, tat (104953409); aspartate aminotransferase, cytoplasmic: got1 (104955140), got1l1 (104963284); aspartate aminotransferase, mitochondrial: 104955437.
3-(4-Hydroxyphenyl)pyruvate <=> L-Tyrosine. L-Tyrosine + 2-Oxoglutarate <=> 3-(4-Hydroxyphenyl)pyruvate + L-Glutamate (R00734, EC 2.6.1.1, 2.6.1.5). Catalysed by tyrosine aminotransferase: 104943972, tat; aspartate aminotransferase, cytoplasmic: got1, got1l1; aspartate aminotransferase, mitochondrial: 104955437.
L-Phenylalanine => Phenylpyruvate. L-Phenylalanine + H2O + Oxygen <=> Phenylpyruvate + Ammonia + Hydrogen peroxide (R00689, EC 1.4.3.2). Catalysed by L-amino-acid oxidase: 104942625.
L-Phenylalanine => L-Tyrosine. Tetrahydrobiopterin + L-Phenylalanine + Oxygen <=> Dihydrobiopterin + L-Tyrosine + H2O (R01795, EC 1.14.16.1). Catalysed by phenylalanine-4-hydroxylase: pah (104945799).
L-Tyrosine => 3-(4-Hydroxyphenyl)pyruvate. L-Tyrosine + H2O + Oxygen <=> 3-(4-Hydroxyphenyl)pyruvate + Ammonia + Hydrogen peroxide (R00729, EC 1.4.3.2). Catalysed by L-amino-acid oxidase: 104942625.

Name of this pathway: Phenylalanine, tyrosine and tryptophan biosynthesis - Notothenia coriiceps (black rockcod)
KEGG pathway ncc00400
Class: Metabolism > Amino acid metabolism
